MapMan bin: Multi-process regulation > circadian clock system > morning element regulation
Species: Spirodela polyrhiza
Database: MapMan bin assignment (PLAZA 5.0)
Identifier: 27.1.5
Parent bin: Multi-process regulation > circadian clock system
Child terms with annotated genes: Multi-process regulation > circadian clock system > morning element regulation > activation factor (TCP20) (2); Multi-process regulation > circadian clock system > morning element regulation > repression factor (CHE) (2); Multi-process regulation > circadian clock system > morning element regulation > repression factor (TZP) (1)

Multi-process regulation > circadian clock system > morning element regulation > activation factor (TCP20) (2):
Spipo4G0057000 Spipo7G0048200

Multi-process regulation > circadian clock system > morning element regulation > repression factor (CHE) (2):
Spipo16G0032100, Spipo1G0044100

Multi-process regulation > circadian clock system > morning element regulation > repression factor (TZP) (1):
Spipo9G0000600
